Organism: Macaca mulatta

Receptors in cell-cell communication lists:
- CD274: listed by ConnectomeDB2025; inferred from the human pair; PMID 37036990
- CD28: listed by ConnectomeDB2025; inferred from the human pair; PMID 17953528, 7545666
- CTLA4: listed by ConnectomeDB2025; inferred from the human pair; PMID 17953528

Ligand: CD80